Starch and sucrose metabolism in Brevibacillus brevis FJAT 0809 GLX
Subsystem of AGORA2 Brevibacillus brevis FJAT 0809 GLX, a genome-scale metabolic model of Brevibacillus brevis FJAT 0809 GLX, version 2.01. It holds 10 reactions and 12 genes.

1. 2-Deoxy-D-glucose 6-phosphate phosphohydrolase (2DOXG6PP), EC 3.1.3.68
   2-Deoxy-D-glucose 6-phosphate + H2O ⇌ 2-deoxy-D-glucose + H+ + phosphate  (cytosol)
   Genes: WP_016739899.1

2. beta-fructofuranosidase (FFSD), EC 3.2.1.26
   H2O + Sucrose 6-phosphate → D-Fructose + D-Glucose 6-phosphate  (cytosol)

3. 3 phospho D glyceroyl phosphate alpha D glucose 1 phosphate 6 phosphotransferase (G16BPS)
   3-Phospho-D-glyceroyl phosphate + D-Glucose 1-phosphate ⇌ 3-Phospho-D-glycerate + Alpha-D-Glucose 1,6-bisphosphate  (cytosol)
   Genes: MYS_RS0102365

4. Glucose-1-phosphate cytidylyltransferase (EC 2.7.7.33) (G1PCT)
   CTP + D-Glucose 1-phosphate + H+ ⇌ CDPglucose + Diphosphate  (cytosol)
   Genes: MYS_RS0103590 or WP_016739317.1

5. maltose-6-phosphate hydrolase (MALT6PH), EC 3.2.1.122
   H2O + Maltose 6-phosphate → D-Glucose 6-phosphate + D-glucose  (cytosol)

6. Sucrose:sucrose 1F-beta-D-fructosyltransferase (S1FBFRCTSLT)
   2 Sucrose ⇌ 1F-beta-D-Fructosylsucrose + D-glucose  (cytosol)
   Genes: MYS_RS0111355 or WP_016740637.1

7. maltose trehalose isomerase (MTI), EC 5.4.99.16
   Trehalose ⇌ Maltose  (cytosol)
   Genes: WP_016740482.1 or WP_016740161.1 or MYS_RS0108590 or WP_026134043.1

8. maltose O-acetyltransferase (MALTATr), EC 2.3.1.79
   Acetyl-CoA + Maltose ⇌ Acetyl-maltose + CoA  (cytosol)
   Genes: MYS_RS0115915

9. trehalose-6-phosphate hydrolase (TRE6PH), EC 3.2.1.93
   H2O + alpha,alpha-Trehalose 6-phosphate → D-Glucose 6-phosphate + D-glucose  (cytosol)

10. Alpha, Alpha-Trehalase (TREH), EC 3.2.1.28
   H2O + Trehalose → 2 D-glucose  (cytosol)
   Genes: MYS_RS0104550